Glycine, serine and threonine metabolism - Roseobacter algicola (ex Choi et al. 2025) (nom. illeg.)
KEGG pathway ralg00260
Organism: Roseobacter algicola (ex Choi et al. 2025) (nom. illeg.) (Prokaryotes > Bacteria > Alphaproteobacteria > Roseobacter)
The steps and any description are KEGG's general ones. This genome's genes are matched to them by orthology.
Only part of this genome's gene assignments is listed here.
Class: Metabolism > Amino acid metabolism

Serine is derived from 3-phospho-D-glycerate, an intermediate of glycolysis, and glycine is derived from serine. Threonine is an essential amino acid, which animals cannot synthesize. In bacteria and plants, threonine is derived from aspartate.

Reactions:
  Glycine <=> L-Serine. 5,10-Methylenetetrahydrofolate + Glycine + H2O <=> Tetrahydrofolate + L-Serine (R00945, EC 2.1.2.1). Catalysed by glycine hydroxymethyltransferase: glyA (AB4K19_013445).
  Choline => Betaine aldehyde. Choline + Acceptor <=> Betaine aldehyde + Reduced acceptor (R01025, EC 1.1.99.1). Catalysed by choline dehydrogenase: betA (AB4K19_011190).
  Dihydrolipoylprotein => Lipoylprotein. Dihydrolipoylprotein + NAD+ <=> Lipoylprotein + NADH + H+ (R03815, EC 1.8.1.4). Catalysed by dihydrolipoyl dehydrogenase: lpdA (AB4K19_002055), lpdA (AB4K19_005450).
  Glycine => 5-Aminolevulinate. Succinyl-CoA + Glycine <=> 5-Aminolevulinate + CoA + CO2 (R00830, EC 2.3.1.37). Catalysed by 5-aminolevulinate synthase: hemA (AB4K19_006095).
